OSBPL5: predicted functional interactions
Reactome functional interaction network. Organism: Homo sapiens.

OSBPL5 has a predicted functional interaction (classifier score) with OSBPL8 (0.95).